AMP biosynthesis via de novo pathway in Maritimibacter fusiformis

Class: Purine metabolism. Proteins placed by automatic annotation (unreviewed entries).

Sub-pathway: AMP from IMP
Step 1 of 2: adenylosuccinate synthase (EC 6.3.4.4). Genes: purA (FVF75_10970, A0A5D0RJG7)
  IMP + L-aspartate + GTP = N(6)-(1,2-dicarboxyethyl)-AMP + GDP + phosphate + 2 H(+) [RHEA:15753]
Step 2 of 2: adenylosuccinate lyase (EC 4.3.2.2). Genes: FVF75_00580 (A0A5D0RRF5)
  (2S)-2-[5-amino-1-(5-phospho-beta-D-ribosyl)imidazole-4-carboxamido]succinate = 5-amino-1-(5-phospho-beta-D-ribosyl)imidazole-4-carboxamide + fumarate [RHEA:23920]
  N(6)-(1,2-dicarboxyethyl)-AMP = fumarate + AMP [RHEA:16853]
